RNA biosynthesis > RNA polymerase II-dependent transcription > transcription elongation > PAF1C transcription initiation and elongation complex
Chlamydomonas reinhardtii, MapMan bin assignment (PLAZA 5.0)

Identifier: 15.3.5.1
Parent bin: RNA biosynthesis > RNA polymerase II-dependent transcription > transcription elongation
Child terms with annotated genes: RNA biosynthesis > RNA polymerase II-dependent transcription > transcription elongation > PAF1C transcription initiation and elongation complex > component ELF7/PAF1 (1); RNA biosynthesis > RNA polymerase II-dependent transcription > transcription elongation > PAF1C transcription initiation and elongation complex > component VIP4/LEO1 (1); RNA biosynthesis > RNA polymerase II-dependent transcription > transcription elongation > PAF1C transcription initiation and elongation complex > component VIP5/RTF1 (1); RNA biosynthesis > RNA polymerase II-dependent transcription > transcription elongation > PAF1C transcription initiation and elongation complex > component VIP6/CTR9 (1); RNA biosynthesis > RNA polymerase II-dependent transcription > transcription elongation > PAF1C transcription initiation and elongation complex > component CDC73/PHP (1); RNA biosynthesis > RNA polymerase II-dependent transcription > transcription elongation > PAF1C transcription initiation and elongation complex > component VIP3/SKI8 (1)

RNA biosynthesis > RNA polymerase II-dependent transcription > transcription elongation > PAF1C transcription initiation and elongation complex > component ELF7/PAF1 (1):
- CHLRE_12g520250v5 (uncharacterized protein)

RNA biosynthesis > RNA polymerase II-dependent transcription > transcription elongation > PAF1C transcription initiation and elongation complex > component VIP4/LEO1 (1):
- CHLRE_16g694204v5 (uncharacterized protein)

RNA biosynthesis > RNA polymerase II-dependent transcription > transcription elongation > PAF1C transcription initiation and elongation complex > component VIP5/RTF1 (1):
CHLRE_03g196450v5

RNA biosynthesis > RNA polymerase II-dependent transcription > transcription elongation > PAF1C transcription initiation and elongation complex > component VIP6/CTR9 (1):
CHLRE_03g189605v5

RNA biosynthesis > RNA polymerase II-dependent transcription > transcription elongation > PAF1C transcription initiation and elongation complex > component CDC73/PHP (1):
CHLRE_02g104550v5

RNA biosynthesis > RNA polymerase II-dependent transcription > transcription elongation > PAF1C transcription initiation and elongation complex > component VIP3/SKI8 (1):
CHLRE_11g468377v5
